Phytohormone action > signalling peptides > CRP (cysteine-rich-peptide) category > GASA/GAST-peptide activity
Spirodela polyrhiza, MapMan bin assignment (PLAZA 5.0)

Identifier: 11.10.2.1
Parent bin: Phytohormone action > signalling peptides > CRP (cysteine-rich-peptide) category
Child terms with annotated genes: Phytohormone action > signalling peptides > CRP (cysteine-rich-peptide) category > GASA/GAST-peptide activity > GASA-precursor polypeptide (6)

Phytohormone action > signalling peptides > CRP (cysteine-rich-peptide) category > GASA/GAST-peptide activity > GASA-precursor polypeptide (6):
- Spipo4G0106800
- Spipo11G0049700
- Spipo15G0027900
- Spipo28G0003500
- Spipo0G0127500
- Spipo12G0009600
